Organism: Sphingobium psychrophilum. Proteins placed by automatic annotation (unreviewed entries).

Member: 3-hydroxyacyl-CoA dehydrogenase (EC 1.1.1.35). Genes: HHL08_04135 (A0A7X9WT03), HHL08_03120 (A0A7X9ZQN6)
  a (3S)-3-hydroxyacyl-CoA + NAD(+) = a 3-oxoacyl-CoA + NADH + H(+) [RHEA:22432]

Pathway: fatty acid beta-oxidation (lipid metabolism) in Sphingobium psychrophilum.
